LPS lipid A biosynthesis in Levilactobacillus suantsaii

Class: Bacterial outer membrane biogenesis. Proteins placed by automatic annotation (unreviewed entries).

Member: glucosamine-1-phosphate N-acetyltransferase (EC 2.3.1.157); UDP-N-acetylglucosamine diphosphorylase (EC 2.7.7.23). Genes: glmU (DXH47_07555, A0A4Q0VIJ4)
  alpha-D-glucosamine 1-phosphate + acetyl-CoA = N-acetyl-alpha-D-glucosamine 1-phosphate + CoA + H(+) [RHEA:13725]
  N-acetyl-alpha-D-glucosamine 1-phosphate + UTP + H(+) = UDP-N-acetyl-alpha-D-glucosamine + diphosphate [RHEA:13509]
